A KEGG organism pathway
Organism: Novosphingobium capsulatum (Prokaryotes > Bacteria > Alphaproteobacteria > Novosphingobium)
Projected from a reference pathway through KEGG orthologs, so not all of it need apply to this organism.
Only part of this genome's gene assignments is listed here.

## Reaction sequence 1 (genes listed for only part of it)
1. Propanoyl-CoA => (S)-Methylmalonyl-CoA. Reaction R01859.
2. (S)-Methylmalonyl-CoA <=> (R)-Methylmalonyl-CoA. (R)-Methylmalonyl-CoA <=> (S)-Methylmalonyl-CoA (R02765, EC 5.1.99.1). Catalysed by methylmalonyl-CoA/ethylmalonyl-CoA epimerase: mce (U0041_00805).
3. (R)-Methylmalonyl-CoA <=> Succinyl-CoA (R00833, EC 5.4.99.2). Catalysed by methylmalonyl-CoA mutase: scpA (U0041_00810).

## Further reactions
(Z)-But-2-ene-1,2,3-tricarboxylate <=> (2S,3R)-3-Hydroxybutane-1,2,3-tricarboxylate. (2S,3R)-3-Hydroxybutane-1,2,3-tricarboxylate <=> (Z)-But-2-ene-1,2,3-tricarboxylate + H2O (R04425, EC 4.2.1.99). Catalysed by aconitate hydratase A / 2-methylisocitrate dehydratase: acnA (U0041_18435).
Propanoyl-CoA <=> Propionyladenylate. Propionyladenylate + CoA <=> AMP + Propanoyl-CoA (R00926, EC 6.2.1.1). Catalysed by acetyl-CoA synthetase: acs (U0041_05795).
Propionyladenylate <=> Propanoate. ATP + Propanoate <=> Diphosphate + Propionyladenylate (R01354, EC 6.2.1.1). Catalysed by acetyl-CoA synthetase: acs.
Propanoate <=> Propanoyl-CoA. ATP + Propanoate + CoA <=> ADP + Orthophosphate + Propanoyl-CoA (R00920, EC 6.2.1.13). Catalysed by acetate---CoA ligase (ADP-forming): U0041_02870.
Enzyme N6-(dihydrolipoyl)lysine => Enzyme N6-(lipoyl)lysine. Enzyme N6-(dihydrolipoyl)lysine + NAD+ <=> Enzyme N6-(lipoyl)lysine + NADH + H+ (R07618, EC 1.8.1.4). Catalysed by dihydrolipoyl dehydrogenase: lpdA (U0041_07250), lpdA (U0041_13050).
Propanoate <=> Propanoyl phosphate. ATP + Propanoate <=> ADP + Propanoyl phosphate (R01353, EC 2.7.2.1). Catalysed by acetate kinase: U0041_21695.
beta-Alanine <=> 3-Oxopropanoate. beta-Alanine + 2-Oxoglutarate <=> 3-Oxopropanoate + L-Glutamate (R00908, EC 2.6.1.19). Catalysed by 4-aminobutyrate aminotransferase / (S)-3-amino-2-methylpropionate transaminase / 5-aminovalerate transaminase: gabT (U0041_18025).
Acetyl-CoA => Malonyl-CoA. ATP + Acetyl-CoA + HCO3- <=> ADP + Orthophosphate + Malonyl-CoA (R00742, EC 6.4.1.2). Catalysed by acetyl-CoA carboxylase, biotin carboxylase subunit: U0041_06310; acetyl-CoA carboxylase carboxyl transferase subunit beta: accD (U0041_15275).
Malonyl-CoA => Acetyl-CoA. Malonyl-CoA <=> Acetyl-CoA + CO2 (R00233, EC 4.1.1.9). Catalysed by malonyl-CoA decarboxylase: U0041_19060.
Succinate <=> Succinyl-CoA. ATP + Succinate + CoA <=> ADP + Orthophosphate + Succinyl-CoA (R00405, EC 6.2.1.5). Catalysed by succinyl-CoA synthetase alpha subunit: sucD (U0041_03095); succinyl-CoA synthetase beta subunit: sucC (U0041_03100).

This pathway is Propanoate metabolism - Novosphingobium capsulatum.
KEGG pathway ncp00640
Class: Metabolism > Carbohydrate metabolism
